ecModel_batch_improved (Yeast-Species-GEMs, ec_Lachancea_fermentati_GEM): Glycine, serine and threonine metabolism
Organism: Lachancea fermentati
59 reactions and 35 genes.

reaction | equation | compartment | EC | gene rule | PMID
4-hydroxy-L-threonine synthase | 4-(phosphonooxy)-L-threonine + H2O → 4-hydroxy-L-threonine + phosphate | cytoplasm | 4.2.3.1 | A0A1G4M9G0_LACFM | -
alanine glyoxylate aminotransferase | glyoxylate + L-alanine → L-glycine + pyruvate | cytoplasm | 2.6.1.44 | A0A1G4M8B2_LACFM | -
glycine hydroxymethyltransferase (reversible) (arm) | 5,10-methylenetetrahydrofolate + H2O + L-glycine → pmet_r_0502_REV | cytoplasm | - | A0A1G4MFD8_LACFM or A0A1G4M8D1_LACFM | -
glycine hydroxymethyltransferase (reversible) (No1) | 1.7581e-05 prot_A0A1G4MFD8 + pmet_r_0502_REV → L-serine + THF | cytoplasm | - | A0A1G4MFD8_LACFM | -
L-serine deaminase | L-serine → ammonium + pyruvate | cytoplasm | 4.3.1.17, 4.3.1.19 | A0A1G4MIZ1_LACFM or A0A1G4MGM1_LACFM | -
L-serine dehydrogenase | L-serine + NADP(+) → H+ + L-alpha-formylglycine + NADPH | cytoplasm | 1.1.1.381 | A0A1G4MDA9_LACFM | -
cystathionine beta-synthase (No1) | L-homocysteine + L-serine + 1.292e-05 prot_A0A1G4MB10 → H2O + L-cystathionine | cytoplasm | - | A0A1G4MB10_LACFM | -
cystathionine g-lyase | H2O + L-cystathionine → 2-oxobutanoate + ammonium + L-cysteine | cytoplasm | 4.4.1.1 | A0A1G4MC47_LACFM | -
O-succinylhomoserine lyase (L-cysteine) | L-cysteine + O-succinyl-L-homoserine → H+ + L-cystathionine + succinate | cytoplasm | 4.4.1.1 | A0A1G4MC47_LACFM or A0A1G4MGL6_LACFM or A0A1G4M6A3_LACFM | -
O-succinylhomoserine lyase (L-cysteine) (reversible) | H+ + L-cystathionine + succinate → L-cysteine + O-succinyl-L-homoserine | cytoplasm | 4.4.1.1 | A0A1G4MC47_LACFM or A0A1G4MGL6_LACFM or A0A1G4M6A3_LACFM | -
glycine hydroxymethyltransferase (arm) | L-serine + THF → pmet_r_0502 | cytoplasm | - | A0A1G4MFD8_LACFM or A0A1G4M8D1_LACFM | -
glycine hydroxymethyltransferase (No1) | pmet_r_0502 + 1.8519e-05 prot_A0A1G4MFD8 → 5,10-methylenetetrahydrofolate + H2O + L-glycine | cytoplasm | - | A0A1G4MFD8_LACFM | -
glycine hydroxymethyltransferase (No2) | pmet_r_0502 + 1.8519e-05 prot_A0A1G4M8D1 → 5,10-methylenetetrahydrofolate + H2O + L-glycine | cytoplasm | - | A0A1G4M8D1_LACFM | -
tryptophan synthase (indoleglycerol phosphate) (No1) | 1-C-(indol-3-yl)glycerol 3-phosphate + L-serine + 0.012456 prot_A0A1G4MB32 → glyceraldehyde 3-phosphate + H2O + L-tryptophan | cytoplasm | - | A0A1G4MB32_LACFM | -
glycine hydroxymethyltransferase (reversible) (No2) | 1.7581e-05 prot_A0A1G4M8D1 + pmet_r_0502_REV → L-serine + THF | cytoplasm | - | A0A1G4M8D1_LACFM | -
sedoheptulose bisphosphatase | sedoheptulose 1,7-bisphosphate → phosphate + sedoheptulose 7-phosphate | cytoplasm | 3.1.3.37 | A0A1G4MHC8_LACFM | -
aspartate kinase (No1) | ATP + L-aspartate + 1.2237e-06 prot_A0A1G4M847 → 4-phospho-L-aspartate + ADP | cytoplasm | - | A0A1G4M847_LACFM | -
aspartate-semialdehyde dehydrogenase | 4-phospho-L-aspartate + H+ + NADPH → L-aspartate 4-semialdehyde + NADP(+) + phosphate | cytoplasm | 1.2.1.11 | A0A1G4MJW9_LACFM | -
homoserine dehydrogenase (NADH) | H+ + L-aspartate 4-semialdehyde + NADH → L-homoserine + NAD | cytoplasm | 1.1.1.3 | A0A1G4M699_LACFM | -
homoserine kinase | ATP + L-homoserine → ADP + H+ + O-phospho-L-homoserine | cytoplasm | 2.7.1.39 | A0A1G4M6P7_LACFM | -
threonine synthase | H2O + O-phospho-L-homoserine → L-threonine + phosphate | cytoplasm | 4.2.3.1 | A0A1G4M9G0_LACFM | -
L-threonine deaminase | L-threonine → 2-oxobutanoate + ammonium | cytoplasm | 4.3.1.17, 4.3.1.19 | A0A1G4MIZ1_LACFM or A0A1G4MGM1_LACFM | -
threonine aldolase | L-threonine → acetaldehyde + L-glycine | cytoplasm | 4.1.2.48 | A0A1G4MAM1_LACFM | -
homoserine dehydrogenase (NADP) | H+ + L-aspartate 4-semialdehyde + NADPH → L-homoserine + NADP(+) | cytoplasm | 1.1.1.3 | A0A1G4M699_LACFM | -
L-allo-threonine dehydrogenase | L-allothreonine + NADP(+) → H+ + L-2-amino-3-oxobutanoate + NADPH | cytoplasm | 1.1.1.381 | A0A1G4MDA9_LACFM | -
L-allo-threonine dehydrogenase (reversible) | H+ + L-2-amino-3-oxobutanoate + NADPH → L-allothreonine + NADP(+) | cytoplasm | 1.1.1.381 | A0A1G4MDA9_LACFM | -
L-allo-threonine aldolase | L-allothreonine → acetaldehyde + L-glycine | cytoplasm | 4.1.2.48 | A0A1G4MAM1_LACFM | -
L-threonine deaminase (No1) | L-threonine [mitochondrion] + 9.6787e-07 prot_A0A1G4M7E8 [cytoplasm] → 2-oxobutanoate [mitochondrion] + ammonium [mitochondrion] | several | - | A0A1G4M7E8_LACFM | -
pyruvate dehydrogenase (No1) | CoA [mitochondrion] + NAD [mitochondrion] + pyruvate [mitochondrion] + 3.9739e-06 prot_A0A1G4M885 [cytoplasm] + 3.9739e-06 prot_A0A1G4M705 [cytoplasm] + 3.9739e-06 prot_A0A1G4M9M1 [cytoplasm] + 3.9739e-06 prot_A0A1G4ME52 [cytoplasm] + 3.9739e-06 prot_A0A1G4MKI1 [cytoplasm] → acetyl-CoA [mitochondrion] + CO2 [mitochondrion] + NADH [mitochondrion] | several | - | A0A1G4M9M1_LACFM and A0A1G4MKI1_LACFM and A0A1G4M885_LACFM and A0A1G4M705_LACFM and A0A1G4ME52_LACFM | -
tetrahydrofolate aminomethyltransferase (No1) | 5,10-methenyl-THF [mitochondrion] + H2O [mitochondrion] + 3.0899e-07 prot_A0A1G4M885 [cytoplasm] + 3.0899e-07 prot_A0A1G4M992 [cytoplasm] + 3.0899e-07 prot_A0A1G4MCK6 [cytoplasm] + 3.0899e-07 prot_A0A1G4MCM7 [cytoplasm] → 5-formyltetrahydrofolic acid [mitochondrion] + H+ [mitochondrion] | several | - | A0A1G4MCK6_LACFM and A0A1G4MCM7_LACFM and A0A1G4M885_LACFM and A0A1G4M992_LACFM | -
phosphoserine phosphatase (L-serine) | 3-phospho-serine + H2O → L-serine + phosphate | cytoplasm | 3.1.3.3 | A0A1G4M729_LACFM | -
5-aminolevulinate synthase (No1) | H+ [mitochondrion] + L-glycine [mitochondrion] + succinyl-CoA [mitochondrion] + 0.00042215 prot_A0A1G4MJK8 [cytoplasm] → 5-aminolevulinate [mitochondrion] + CO2 [mitochondrion] + CoA [mitochondrion] | several | - | A0A1G4MJK8_LACFM | -
diphosphoglyceromutase (No1) | 1,3-bisphospho-D-glycerate + 5.2411e-07 prot_A0A1G4M6U4 → 2,3-bisphospho-D-glyceric acid + H+ | cytoplasm | - | A0A1G4M6U4_LACFM | -
diphosphoglyceromutase (reversible) (No1) | 2,3-bisphospho-D-glyceric acid + H+ + 5.2411e-07 prot_A0A1G4M6U4 → 1,3-bisphospho-D-glycerate | cytoplasm | - | A0A1G4M6U4_LACFM | -
glycine cleavage system (No1) | L-glycine [mitochondrion] + NAD [mitochondrion] + THF [mitochondrion] + 3.0899e-07 prot_A0A1G4M885 [cytoplasm] + 3.0899e-07 prot_A0A1G4M992 [cytoplasm] + 3.0899e-07 prot_A0A1G4MCK6 [cytoplasm] + 3.0899e-07 prot_A0A1G4MCM7 [cytoplasm] → 5,10-methylenetetrahydrofolate [mitochondrion] + ammonium [mitochondrion] + CO2 [mitochondrion] + NADH [mitochondrion] | several | - | A0A1G4MCK6_LACFM and A0A1G4MCM7_LACFM and A0A1G4M885_LACFM and A0A1G4M992_LACFM | -
glycine hydroxymethyltransferase (reversible) (arm) | 5,10-methylenetetrahydrofolate + H2O + L-glycine → pmet_r_0503_REV | mitochondrion | - | A0A1G4MFD8_LACFM or A0A1G4M8D1_LACFM | -
glycine hydroxymethyltransferase (reversible) (No1) | 1.7581e-05 prot_A0A1G4MFD8 [cytoplasm] + pmet_r_0503_REV [mitochondrion] → L-serine [mitochondrion] + THF [mitochondrion] | several | - | A0A1G4MFD8_LACFM | -
glycine hydroxymethyltransferase (arm) | L-serine + THF → pmet_r_0503 | mitochondrion | - | A0A1G4MFD8_LACFM or A0A1G4M8D1_LACFM | -
glycine hydroxymethyltransferase (No1) | 1.8519e-05 prot_A0A1G4MFD8 [cytoplasm] + pmet_r_0503 [mitochondrion] → 5,10-methylenetetrahydrofolate [mitochondrion] + H2O [mitochondrion] + L-glycine [mitochondrion] | several | - | A0A1G4MFD8_LACFM | -
glycine-cleavage complex (lipoamide) (No1) | H+ [mitochondrion] + L-glycine [mitochondrion] + lipoamide [mitochondrion] + 4.2801e-07 prot_A0A1G4M885 [cytoplasm] + 4.2801e-07 prot_A0A1G4M992 [cytoplasm] + 4.2801e-07 prot_A0A1G4MCK6 [cytoplasm] + 4.2801e-07 prot_A0A1G4MCM7 [cytoplasm] → CO2 [mitochondrion] + S(8)-aminomethyldihydrolipoamide [mitochondrion] | several | - | A0A1G4MCK6_LACFM and A0A1G4MCM7_LACFM and A0A1G4M885_LACFM and A0A1G4M992_LACFM | -
glycine-cleavage system (lipoamide) (No1) | S(8)-aminomethyldihydrolipoamide [mitochondrion] + THF [mitochondrion] + 3.0899e-07 prot_A0A1G4M885 [cytoplasm] + 3.0899e-07 prot_A0A1G4M992 [cytoplasm] + 3.0899e-07 prot_A0A1G4MCK6 [cytoplasm] + 3.0899e-07 prot_A0A1G4MCM7 [cytoplasm] → 5,10-methylenetetrahydrofolate [mitochondrion] + ammonium [mitochondrion] + dihydrolipoamide [mitochondrion] | several | - | A0A1G4MCK6_LACFM and A0A1G4MCM7_LACFM and A0A1G4M885_LACFM and A0A1G4M992_LACFM | -
glycine-cleavage complex (lipoamide) (arm) | dihydrolipoamide + NAD → pmet_r_0505 | mitochondrion | - | (A0A1G4MCK6_LACFM and A0A1G4MCM7_LACFM and A0A1G4M885_LACFM and A0A1G4M992_LACFM) or (A0A1G4MJZ1_LACFM and A0A1G4M885_LACFM and A0A1G4ME35_LACFM) | -
glycine-cleavage complex (lipoamide) (No1) | 3.0899e-07 prot_A0A1G4M885 [cytoplasm] + 3.0899e-07 prot_A0A1G4M992 [cytoplasm] + 3.0899e-07 prot_A0A1G4MCK6 [cytoplasm] + 3.0899e-07 prot_A0A1G4MCM7 [cytoplasm] + pmet_r_0505 [mitochondrion] → H+ [mitochondrion] + lipoamide [mitochondrion] + NADH [mitochondrion] | several | - | A0A1G4MCK6_LACFM and A0A1G4MCM7_LACFM and A0A1G4M885_LACFM and A0A1G4M992_LACFM | -
oxoglutarate dehydrogenase (lipoamide) (No1) | 2-oxoglutarate [mitochondrion] + H+ [mitochondrion] + lipoamide [mitochondrion] + 4.2801e-07 prot_A0A1G4M885 [cytoplasm] + 4.2801e-07 prot_A0A1G4ME35 [cytoplasm] + 4.2801e-07 prot_A0A1G4MJZ1 [cytoplasm] → CO2 [mitochondrion] + S(8)-succinyldihydrolipoamide [mitochondrion] | several | - | A0A1G4MJZ1_LACFM and A0A1G4M885_LACFM and A0A1G4ME35_LACFM | -
oxoglutarate dehydrogenase (dihydrolipoamide S-succinyltransferase) (No1) | CoA [mitochondrion] + S(8)-succinyldihydrolipoamide [mitochondrion] + 3.0899e-07 prot_A0A1G4M885 [cytoplasm] + 3.0899e-07 prot_A0A1G4ME35 [cytoplasm] + 3.0899e-07 prot_A0A1G4MJZ1 [cytoplasm] → dihydrolipoamide [mitochondrion] + succinyl-CoA [mitochondrion] | several | - | A0A1G4MJZ1_LACFM and A0A1G4M885_LACFM and A0A1G4ME35_LACFM | -
glycine-cleavage complex (lipoamide) (No2) | 3.0899e-07 prot_A0A1G4M885 [cytoplasm] + pmet_r_0505 [mitochondrion] + 3.0899e-07 prot_A0A1G4ME35 [cytoplasm] + 3.0899e-07 prot_A0A1G4MJZ1 [cytoplasm] → H+ [mitochondrion] + lipoamide [mitochondrion] + NADH [mitochondrion] | several | - | A0A1G4MJZ1_LACFM and A0A1G4M885_LACFM and A0A1G4ME35_LACFM | -
glycine-cleavage complex (lipoylprotein) (No1) | H+ [mitochondrion] + L-glycine [mitochondrion] + lipoylprotein [mitochondrion] + 3.0899e-07 prot_A0A1G4M885 [cytoplasm] + 3.0899e-07 prot_A0A1G4M992 [cytoplasm] + 3.0899e-07 prot_A0A1G4MCK6 [cytoplasm] + 3.0899e-07 prot_A0A1G4MCM7 [cytoplasm] → CO2 [mitochondrion] + S(8)-aminomethyldihydrolipoylprotein [mitochondrion] | several | - | A0A1G4MCK6_LACFM and A0A1G4MCM7_LACFM and A0A1G4M885_LACFM and A0A1G4M992_LACFM | -
glycine-cleavage complex (lipoylprotein) (No1) | S(8)-aminomethyldihydrolipoylprotein [mitochondrion] + THF [mitochondrion] + 3.0899e-07 prot_A0A1G4M885 [cytoplasm] + 3.0899e-07 prot_A0A1G4M992 [cytoplasm] + 3.0899e-07 prot_A0A1G4MCK6 [cytoplasm] + 3.0899e-07 prot_A0A1G4MCM7 [cytoplasm] → 5,10-methylenetetrahydrofolate [mitochondrion] + ammonium [mitochondrion] + dihydrolipoylprotein [mitochondrion] | several | - | A0A1G4MCK6_LACFM and A0A1G4MCM7_LACFM and A0A1G4M885_LACFM and A0A1G4M992_LACFM | -
glycine-cleavage complex (lipoylprotein) (No1) | dihydrolipoylprotein [mitochondrion] + NAD [mitochondrion] + 3.0899e-07 prot_A0A1G4M885 [cytoplasm] + 3.0899e-07 prot_A0A1G4M992 [cytoplasm] + 3.0899e-07 prot_A0A1G4MCK6 [cytoplasm] + 3.0899e-07 prot_A0A1G4MCM7 [cytoplasm] → H+ [mitochondrion] + lipoylprotein [mitochondrion] + NADH [mitochondrion] | several | - | A0A1G4MCK6_LACFM and A0A1G4MCM7_LACFM and A0A1G4M885_LACFM and A0A1G4M992_LACFM | -
glycine hydroxymethyltransferase (No2) | 1.8519e-05 prot_A0A1G4M8D1 [cytoplasm] + pmet_r_0503 [mitochondrion] → 5,10-methylenetetrahydrofolate [mitochondrion] + H2O [mitochondrion] + L-glycine [mitochondrion] | several | - | A0A1G4M8D1_LACFM | -
glycine hydroxymethyltransferase (reversible) (No2) | 1.7581e-05 prot_A0A1G4M8D1 [cytoplasm] + pmet_r_0503_REV [mitochondrion] → L-serine [mitochondrion] + THF [mitochondrion] | several | - | A0A1G4M8D1_LACFM | -
phosphoglycerate dehydrogenase (No1) | 3-phosphonato-D-glycerate(3-) + NAD + 2.3304e-08 prot_A0A1G4M7Z7 → 3-phospho-hydroxypyruvate + H+ + NADH | cytoplasm | - | A0A1G4M7Z7_LACFM | -
phosphoserine transaminase (No1) | 3-phospho-hydroxypyruvate + L-glutamate + 1.225e-05 prot_A0A1G4MA57 → 2-oxoglutarate + 3-phospho-serine | cytoplasm | - | A0A1G4MA57_LACFM | -
phosphoglycerate mutase (arm) | 3-phosphonato-D-glycerate(3-) → pmet_r_0893 | cytoplasm | - | A0A1G4MDH0_LACFM or A0A1G4M6U4_LACFM | -
phosphoglycerate mutase (No1) | pmet_r_0893 + 5.2411e-07 prot_A0A1G4MDH0 → 2-phospho-D-glyceric acid | cytoplasm | - | A0A1G4MDH0_LACFM | -
phosphoglycerate mutase (reversible) (arm) | 2-phospho-D-glyceric acid → pmet_r_0893_REV | cytoplasm | - | A0A1G4MDH0_LACFM or A0A1G4M6U4_LACFM | -
phosphoglycerate mutase (reversible) (No1) | 5.2411e-07 prot_A0A1G4MDH0 + pmet_r_0893_REV → 3-phosphonato-D-glycerate(3-) | cytoplasm | - | A0A1G4MDH0_LACFM | -
phosphoglycerate mutase (reversible) (No2) | 5.2411e-07 prot_A0A1G4M6U4 + pmet_r_0893_REV → 3-phosphonato-D-glycerate(3-) | cytoplasm | - | A0A1G4M6U4_LACFM | -
phosphoglycerate mutase (No2) | 5.2411e-07 prot_A0A1G4M6U4 + pmet_r_0893 → 2-phospho-D-glyceric acid | cytoplasm | - | A0A1G4M6U4_LACFM | -